EMBL GEMs Bordetella petrii DSM 12804: Valine, leucine, and isoleucine metabolism
Organism: Bordetella petrii DSM 12804
19 reactions and 27 genes.
The model file names no subsystems; reactions are grouped by the subsystem or pathway that their identifiers have in BiGG, VMH, KEGG or MetaCyc, so a group may be only a fragment of its pathway.

- H2O + (S)-3-Hydroxyisobutyryl-CoA → Coenzyme A + H+ + 3-Hydroxy-2-methylpropanoate in the cytosol. 3-hydroxyisobutyryl-CoA hydrolase (EC 3.1.2.4), encoded by WP_012251185.1.
- Nicotinamide adenine dinucleotide + 3-Hydroxy-2-methylpropanoate → H+ + Nicotinamide adenine dinucleotide - reduced + (S)-Methylmalonate semialdehyde in the cytosol. 3-hydroxyisobutyrate dehydrogenase (EC 1.1.1.35), encoded by WP_012247687.1 or WP_012249418.1.
- H+ + 2 Pyruvate → (S)-2-Acetolactate + CO2 in the cytosol. Acetolactate synthase (EC 2.2.1.6), encoded by WP_012248527.1 and WP_012248528.1.
- (R)-2,3-Dihydroxy-3-methylbutanoate + Nicotinamide adenine dinucleotide phosphate ⇌ (S)-2-Acetolactate + H+ + Nicotinamide adenine dinucleotide phosphate - reduced in the cytosol. Ketol-acid reductoisomerase (2,3-dihydroxy-3-methylbutanoate) (EC 1.1.1.86), encoded by WP_012248529.1.
- O2 + 2 Isobutyryl-CoA → 2 H2O + 2 2-Methylprop-2-enoyl-CoA in the cytosol. Acyl CoA dehydrogenase  isobutyryl CoA (EC 1.3.99.2), encoded by WP_012247389.1.
- (R)-2,3-Dihydroxy-3-methylbutanoate → 3-Methyl-2-oxobutanoate + H2O in the cytosol. Dihydroxy-acid dehydratase (2,3-dihydroxy-3-methylbutanoate) (EC 4.2.1.9), encoded by WP_012247693.1 or WP_012247772.1 or WP_012249588.1 or WP_012251347.1 or WP_012251690.1 or WP_041862997.1.
- 3-Methyl-2-oxobutanoate + Acetyl-CoA + H2O → 3-Carboxy-3-hydroxy-4-methylpentanoate + Coenzyme A + H+ in the cytosol. 2-isopropylmalate synthase (EC 2.3.3.13), encoded by WP_085970189.1.
- 2-Isopropylmaleate + H2O ⇌ 3-Carboxy-3-hydroxy-4-methylpentanoate in the cytosol. 2-isopropylmalate hydratase (EC 4.2.1.33), encoded by WP_012248589.1 or WP_012251599.1 or (WP_012248588.1 and WP_012248589.1) or (WP_012249941.1 and WP_012249942.1) or (WP_012251598.1 and WP_012251599.1).
- 2-Oxoglutarate + L-Valine ⇌ 3-Methyl-2-oxobutanoate + L-Glutamate in the cytosol. Valine transaminase (EC 2.6.1.6), encoded by WP_012247933.1 or WP_012248641.1.
- 2-Oxoglutarate + L-Isoleucine ⇌ (S)-3-Methyl-2-oxopentanoate + L-Glutamate in the cytosol. Isoleucine transaminase (EC 2.6.1.42), encoded by WP_012247933.1 or WP_012248641.1.
- 2-Oxoglutarate + L-Leucine ⇌ 4-Methyl-2-oxopentanoate + L-Glutamate in the cytosol. Leucine transaminase (EC 2.6.1.67), encoded by WP_012248641.1.
- 4-Methyl-2-oxopentanoate + L-Glutamate → 2-Oxoglutarate + L-Leucine in the cytosol. Leucine transaminase (irreversible) (EC 2.6.1.67), encoded by WP_012247933.1 or WP_012248641.1.
- 3-Carboxy-2-hydroxy-4-methylpentanoate + Nicotinamide adenine dinucleotide → 3-Carboxy-4-methyl-2-oxopentanoate + H+ + Nicotinamide adenine dinucleotide - reduced in the cytosol. 3-isopropylmalate dehydrogenase (EC 1.1.1.85), encoded by WP_012249940.1.
- 3-Carboxy-4-methyl-2-oxopentanoate + H+ → 4-Methyl-2-oxopentanoate + CO2 in the cytosol. 2-Oxo-4-methyl-3-carboxypentanoate decarboxylation (EC 1.1.1.85), spontaneous (no gene).
- 3-Carboxy-2-hydroxy-4-methylpentanoate ⇌ 2-Isopropylmaleate + H2O in the cytosol. 3-isopropylmalate dehydratase (EC 4.2.1.33), encoded by WP_012248589.1 or WP_012251599.1 or (WP_012248588.1 and WP_012248589.1) or (WP_012249941.1 and WP_012249942.1) or (WP_012251598.1 and WP_012251599.1).
- L-Threonine → 2-Oxobutanoate + Ammonium in the cytosol. L-threonine deaminase (EC 4.3.1.19), encoded by WP_012247488.1 or WP_012247914.1 or WP_012248535.1 or WP_012251708.1.
- 2-Oxobutanoate + H+ + Pyruvate → (S)-2-Aceto-2-hydroxybutanoate + CO2 in the cytosol. 2-aceto-2-hydroxybutanoate synthase (EC 2.2.1.6), encoded by WP_012248527.1 and WP_012248528.1.
- (S)-2-Aceto-2-hydroxybutanoate + H+ + Nicotinamide adenine dinucleotide phosphate - reduced ⇌ (R)-2,3-Dihydroxy-3-methylpentanoate + Nicotinamide adenine dinucleotide phosphate in the cytosol. Ketol-acid reductoisomerase (2-Acetolactate) (EC 1.1.1.86), encoded by WP_012248529.1.
- (R)-2,3-Dihydroxy-3-methylpentanoate → (S)-3-Methyl-2-oxopentanoate + H2O in the cytosol. Dihydroxy-acid dehydratase (2,3-dihydroxy-3-methylpentanoate) (EC 4.2.1.9), encoded by WP_012247693.1 or WP_012247772.1 or WP_012249588.1 or WP_012251347.1 or WP_041862997.1.